2697503.3 (emmamglass/ProbioticsAndWomensHealth): Glycerolipid metabolism
Organism: Virgibacillus doumboii
11 reactions and 21 genes.
The model file names no subsystems; reactions are grouped by the subsystem or pathway that their identifiers have in BiGG, VMH, KEGG or MetaCyc, so a group may be only a fragment of its pathway.
The model names genes by KEGG entries, such as kau:B6264_26150. These are probably homologs, not this organism's own genes.

reaction | equation | compartment | EC | gene rule | PMID
rxn15469_c: Digalactosyl-diacylglycerol galactohydrolase | 2,3-Di-O-acyl-1-O-(6-O-alpha-D-galactosyl-beta-D-galactosyl)-D- glycerol + H2O ⇌ MGDG + alpha-D-Galactose | cytosol | 3.2.1.22 | kau:B6264_26150 | -
rxn15315_c: Triacylglycerol acylhydrolase | Triglyceride + H2O ⇌ 1,2-Diacyl-sn-glycerol + Fatty acid + H+ | cytosol | 3.1.1.3 | mvq:MYVA_1310 | -
rxn32139_c: D-Glyceraldehyde:Nad+ Oxidoreductase | H2O + NAD + D-Glyceraldehyde → NADH + 2 H+ + Glycerate | cytosol | 1.2.1.3 | lao:AOX59_05005 or sld:T261_0279 | -
rxn00610_c: Sn-Glycerol-3-Phosphate Phosphohydrolase | Glycerol-3-phosphate + H2O → Glycerol + Phosphate | cytosol | 3.1.3.21 | apak:AP3564_14910 or vpn:A21D_00453 | -
rxn15667_c: Monoacylglycerol Acylhydrolase | H2O + Glyceride ⇌ Carboxylic acid + H+ + Glycerol | cytosol | 3.1.1.23, 3.1.1.79 | prn:BW723_07445 or spir:CWM47_29270 or dmt:DESME_01210 or stq:Spith_1226 | -
rxn15536_c: Diacylglycerol Acylhydrolase | 1,2-Diacyl-sn-glycerol + H2O ⇌ Glyceride + Carboxylic acid + H+ | cytosol | 3.1.1.3, 3.1.1.79 | mvq:MYVA_1310 | -
rxn00615_c: ATP:glycerol 3-phosphotransferase | ATP + Glycerol ⇌ ADP + H+ + Glycerol-3-phosphate | cytosol | 2.7.1.30 | vir:X953_13945 or ppla:BBI15_15340 | -
rxn06850_c: Phosphatidylglycerol:Membrane-Derived-Oligosaccharide-D-Glucose Glycerophosphotransferase | Phosphatidylglycerol + Diglucosyl-diacylglycerol ⇌ Glycerophosphoglycoglycerolipid + 1,2-Diacyl-sn-glycerol | cytosol | 2.7.8.20 | lao:AOX59_05335 or vne:CFK40_00005 or play:DNR44_005770 | -
rxn06219_c: UDPglucose:1,2-diacylglycerol 3-D-glucosyltransferase | UDP-glucose + 1,2-Diacyl-sn-glycerol ⇌ Glcbeta1->3acyl2Gro + UDP | cytosol | 2.4.1.157, 2.4.1.336 | mpz:Marpi_0366 or lao:AOX59_18300 | -
rxn06671_c: Diglucosyl diacylglycerol synthase | UDP-glucose + Glcbeta1->3acyl2Gro ⇌ Diglucosyl-diacylglycerol + UDP | cytosol | 2.4.1.-, 2.4.1.315 | lao:AOX59_18300 | -
rxn06139_c: ATP:1,2-diacylglycerol 3-phosphotransferase | ATP + 1,2-Diacyl-sn-glycerol ⇌ ADP + H+ + 1,2-diacyl-sn-glycerol 3-phosphate | cytosol | 2.7.1.107 | lao:AOX59_10780 or bcn:Bcen_1660 or apr:Apre_0330 or ocn:CUC15_07980 | -

Genes: apak:AP3564_14910, vpn:A21D_00453, kau:B6264_26150, mvq:MYVA_1310, lao:AOX59_05335, vne:CFK40_00005, play:DNR44_005770, lao:AOX59_05005, sld:T261_0279, mpz:Marpi_0366, lao:AOX59_18300, prn:BW723_07445, spir:CWM47_29270, dmt:DESME_01210, stq:Spith_1226, vir:X953_13945, ppla:BBI15_15340, lao:AOX59_10780, bcn:Bcen_1660, apr:Apre_0330, ocn:CUC15_07980